# Aminoacyl-tRNA biosynthesis - Culex quinquefasciatus (southern house mosquito) (part 1 of 2)
KEGG pathway cqu00970
Organism: Culex quinquefasciatus (southern house mosquito) (Eukaryotes > Animals > Insects > Diptera)
Derived from the reference map by orthology, which does not show that the pathway is active here.
Class: Genetic Information Processing > Translation

Reactions:
- L-Tyrosine => L-Tyrosyl-tRNA(Tyr). ATP + L-Tyrosine + tRNA(Tyr) <=> AMP + Diphosphate + L-Tyrosyl-tRNA(Tyr) (R02918, EC 6.1.1.1). Catalysed by tyrosyl-tRNA synthetase: CpipJ_CPIJ007229, CpipJ_CPIJ016140.
- L-Alanine => L-Alanyl-tRNA. ATP + L-Alanine + tRNA(Ala) <=> AMP + Diphosphate + L-Alanyl-tRNA (R03038, EC 6.1.1.7). Catalysed by alanyl-tRNA synthetase: CpipJ_CPIJ005916, CpipJ_CPIJ009960.
- L-Arginine => L-Arginyl-tRNA(Arg). ATP + L-Arginine + tRNA(Arg) <=> AMP + Diphosphate + L-Arginyl-tRNA(Arg) (R03646, EC 6.1.1.19). Catalysed by arginyl-tRNA synthetase: CpipJ_CPIJ000730, CpipJ_CPIJ011931.
- L-Asparagine => L-Asparaginyl-tRNA(Asn). ATP + L-Asparagine + tRNA(Asn) <=> AMP + Diphosphate + L-Asparaginyl-tRNA(Asn) (R03648, EC 6.1.1.22). Catalysed by asparaginyl-tRNA synthetase: CpipJ_CPIJ001182, CpipJ_CPIJ015476.
- L-Asparaginyl-tRNA(Asn) => L-Aspartyl-tRNA(Asn). L-Asparaginyl-tRNA(Asn) + L-Glutamate + Orthophosphate + ADP <=> L-Aspartyl-tRNA(Asn) + L-Glutamine + ATP + H2O (R04212, EC 6.3.5.6). Catalysed by aspartyl-tRNA(Asn)/glutamyl-tRNA(Gln) amidotransferase subunit A: CpipJ_CPIJ004047; aspartyl-tRNA(Asn)/glutamyl-tRNA(Gln) amidotransferase subunit B: CpipJ_CPIJ001717; aspartyl-tRNA(Asn)/glutamyl-tRNA(Gln) amidotransferase subunit C: CpipJ_CPIJ000404, CpipJ_CPIJ000405, CpipJ_CPIJ001412, CpipJ_CPIJ002711, CpipJ_CPIJ006331, CpipJ_CPIJ011029, CpipJ_CPIJ011611, CpipJ_CPIJ014244, CpipJ_CPIJ019086.
- L-Cysteine => L-Cysteinyl-tRNA(Cys). ATP + L-Cysteine + tRNA(Cys) <=> AMP + Diphosphate + L-Cysteinyl-tRNA(Cys) (R03650, EC 6.1.1.16). Catalysed by cysteinyl-tRNA synthetase: CpipJ_CPIJ010393, CpipJ_CPIJ010526.
- L-Glutamine => Glutaminyl-tRNA. ATP + L-Glutamine + tRNA(Gln) <=> AMP + Diphosphate + Glutaminyl-tRNA (R03652, EC 6.1.1.18). Catalysed by glutaminyl-tRNA synthetase: CpipJ_CPIJ000734.
- Glutaminyl-tRNA => L-Glutamyl-tRNA(Gln). Glutaminyl-tRNA + L-Glutamate + Orthophosphate + ADP <=> L-Glutamyl-tRNA(Gln) + L-Glutamine + ATP + H2O (R03905, EC 6.3.5.7). Catalysed by aspartyl-tRNA(Asn)/glutamyl-tRNA(Gln) amidotransferase subunit A: CpipJ_CPIJ004047; aspartyl-tRNA(Asn)/glutamyl-tRNA(Gln) amidotransferase subunit B: CpipJ_CPIJ001717; aspartyl-tRNA(Asn)/glutamyl-tRNA(Gln) amidotransferase subunit C: CpipJ_CPIJ000404, CpipJ_CPIJ000405, CpipJ_CPIJ001412, CpipJ_CPIJ002711, CpipJ_CPIJ006331, CpipJ_CPIJ011029, CpipJ_CPIJ011611, CpipJ_CPIJ014244, CpipJ_CPIJ019086.
- Glycine => Glycyl-tRNA(Gly). ATP + Glycine + tRNA(Gly) <=> AMP + Diphosphate + Glycyl-tRNA(Gly) (R03654, EC 6.1.1.14). Catalysed by glycyl-tRNA synthetase: CpipJ_CPIJ010486.
- L-Histidine => L-Histidyl-tRNA(His). ATP + L-Histidine + tRNA(His) <=> AMP + Diphosphate + L-Histidyl-tRNA(His) (R03655, EC 6.1.1.21). Catalysed by histidyl-tRNA synthetase: CpipJ_CPIJ016525.
- L-Isoleucine => L-Isoleucyl-tRNA(Ile). ATP + L-Isoleucine + tRNA(Ile) <=> AMP + Diphosphate + L-Isoleucyl-tRNA(Ile) (R03656, EC 6.1.1.5). Catalysed by isoleucyl-tRNA synthetase: CpipJ_CPIJ015134, CpipJ_CPIJ016361.
- L-Leucine => L-Leucyl-tRNA. ATP + L-Leucine + tRNA(Leu) <=> AMP + Diphosphate + L-Leucyl-tRNA (R03657, EC 6.1.1.4). Catalysed by leucyl-tRNA synthetase: CpipJ_CPIJ007075, CpipJ_CPIJ007951.
- L-Lysine => L-Lysyl-tRNA. ATP + L-Lysine + tRNA(Lys) <=> AMP + Diphosphate + L-Lysyl-tRNA (R03658, EC 6.1.1.6). Catalysed by lysyl-tRNA synthetase, class II: CpipJ_CPIJ017452.
- L-Methionine => L-Methionyl-tRNA. ATP + L-Methionine + tRNA(Met) <=> AMP + Diphosphate + L-Methionyl-tRNA (R03659, EC 6.1.1.10). Catalysed by methionyl-tRNA synthetase: CpipJ_CPIJ000643.
- L-Methionyl-tRNA + 10-Formyltetrahydrofolate <=> Tetrahydrofolate + N-Formylmethionyl-tRNA (R03940, EC 2.1.2.9). Catalysed by methionyl-tRNA formyltransferase: CpipJ_CPIJ003753.
- L-Phenylalanine => L-Phenylalanyl-tRNA(Phe). ATP + L-Phenylalanine + tRNA(Phe) <=> AMP + Diphosphate + L-Phenylalanyl-tRNA(Phe) (R03660, EC 6.1.1.20). Catalysed by phenylalanyl-tRNA synthetase alpha chain: CpipJ_CPIJ004018, CpipJ_CPIJ006457; phenylalanyl-tRNA synthetase beta chain: CpipJ_CPIJ002714, CpipJ_CPIJ010524, CpipJ_CPIJ013070, CpipJ_CPIJ014573, CpipJ_CPIJ015016, CpipJ_CPIJ016067, CpipJ_CPIJ016248, CpipJ_CPIJ018429.
- L-Proline => L-Prolyl-tRNA(Pro). ATP + L-Proline + tRNA(Pro) <=> AMP + Diphosphate + L-Prolyl-tRNA(Pro) (R03661, EC 6.1.1.15). Catalysed by prolyl-tRNA synthetase: CpipJ_CPIJ013145; bifunctional glutamyl/prolyl-tRNA synthetase: CpipJ_CPIJ003900, CpipJ_CPIJ016709.
- L-Serine => L-Seryl-tRNA(Ser). ATP + L-Serine + tRNA(Ser) <=> AMP + Diphosphate + L-Seryl-tRNA(Ser) (R03662, EC 6.1.1.11). Catalysed by seryl-tRNA synthetase: CpipJ_CPIJ005369, CpipJ_CPIJ007184.
- L-Threonine => L-Threonyl-tRNA(Thr). ATP + L-Threonine + tRNA(Thr) <=> AMP + Diphosphate + L-Threonyl-tRNA(Thr) (R03663, EC 6.1.1.3). Catalysed by threonyl-tRNA synthetase: CpipJ_CPIJ004172.
- L-Tryptophan => L-Tryptophanyl-tRNA(Trp). ATP + L-Tryptophan + tRNA(Trp) <=> AMP + Diphosphate + L-Tryptophanyl-tRNA(Trp) (R03664, EC 6.1.1.2). Catalysed by tryptophanyl-tRNA synthetase: CpipJ_CPIJ003279, CpipJ_CPIJ015273.
- L-Valine => L-Valyl-tRNA(Val). ATP + L-Valine + tRNA(Val) <=> AMP + Diphosphate + L-Valyl-tRNA(Val) (R03665, EC 6.1.1.9). Catalysed by valyl-tRNA synthetase: CpipJ_CPIJ008743, CpipJ_CPIJ010679.
- L-Aspartate => L-Aspartyl-tRNA(Asp). tRNA(Asp) + L-Aspartate + ATP <=> L-Aspartyl-tRNA(Asp) + Diphosphate + AMP (R05577, EC 6.1.1.12). Catalysed by aspartyl-tRNA synthetase: CpipJ_CPIJ005915; aspartyl-tRNA synthetase: CpipJ_CPIJ015212, CpipJ_CPIJ019538.
- L-Glutamate => L-Glutamyl-tRNA(Glu). tRNA(Glu) + L-Glutamate + ATP <=> L-Glutamyl-tRNA(Glu) + Diphosphate + AMP (R05578, EC 6.1.1.17). Catalysed by bifunctional glutamyl/prolyl-tRNA synthetase: CpipJ_CPIJ003900, CpipJ_CPIJ016709.
- L-Serine => L-Seryl-tRNA(Sec). ATP + L-Serine + tRNA(Sec) <=> AMP + Diphosphate + L-Seryl-tRNA(Sec) (R08218, EC 6.1.1.11). Catalysed by seryl-tRNA synthetase: CpipJ_CPIJ005369, CpipJ_CPIJ007184.
- L-Seryl-tRNA(Sec) => O-Phosphoseryl-tRNA(Sec). L-Seryl-tRNA(Sec) + ATP <=> O-Phosphoseryl-tRNA(Sec) + ADP (R08223, EC 2.7.1.164). Catalysed by O-phosphoseryl-tRNA(Sec) kinase: CpipJ_CPIJ010839.
- O-Phosphoseryl-tRNA(Sec) => L-Selenocysteinyl-tRNA(Sec). O-Phosphoseryl-tRNA(Sec) + Selenophosphoric acid + H2O <=> L-Selenocysteinyl-tRNA(Sec) + 2 Orthophosphate (R08224, EC 2.9.1.2). Catalysed by O-phospho-L-seryl-tRNASec:L-selenocysteinyl-tRNA synthase: CpipJ_CPIJ008918.

Other genes on the map:
- CpipJ_CPIJ021165: tRNA-Ala [K14218]
- CpipJ_CPIJ022143: tRNA-Ala [K14218]
- CpipJ_CPIJ022756: tRNA-Ala [K14218]
- CpipJ_CPIJ022929: tRNA-Ala [K14218]
- CpipJ_CPIJ022930: tRNA-Ala [K14218]
- CpipJ_CPIJ022931: tRNA-Ala [K14218]
- CpipJ_CPIJ023773: tRNA-Ala [K14218]
- CpipJ_CPIJ023972: tRNA-Ala [K14218]
- CpipJ_CPIJ023973: tRNA-Ala [K14218]
- CpipJ_CPIJ026309: tRNA-Ala [K14218]
- CpipJ_CPIJ026312: tRNA-Ala [K14218]
- CpipJ_CPIJ026439: tRNA-Ala [K14218]
- CpipJ_CPIJ026441: tRNA-Ala [K14218]
- CpipJ_CPIJ026532: tRNA-Ala [K14218]
- CpipJ_CPIJ026540: tRNA-Ala [K14218]
- CpipJ_CPIJ026543: tRNA-Ala [K14218]
- CpipJ_CPIJ026554: tRNA-Ala [K14218]
- CpipJ_CPIJ026561: tRNA-Ala [K14218]
- CpipJ_CPIJ027098: tRNA-Ala [K14218]
- CpipJ_CPIJ027159: tRNA-Ala [K14218]
- CpipJ_CPIJ028920: tRNA-Ala [K14218]
- CpipJ_CPIJ028925: tRNA-Ala [K14218]
- CpipJ_CPIJ028926: tRNA-Ala [K14218]
- CpipJ_CPIJ028927: tRNA-Ala [K14218]
- CpipJ_CPIJ028928: tRNA-Ala [K14218]
- CpipJ_CPIJ028929: tRNA-Ala [K14218]
- CpipJ_CPIJ029343: tRNA-Ala [K14218]
- CpipJ_CPIJ029344: tRNA-Ala [K14218]
- CpipJ_CPIJ029345: tRNA-Ala [K14218]
- CpipJ_CPIJ029346: tRNA-Ala [K14218]
- CpipJ_CPIJ029347: tRNA-Ala [K14218]
- CpipJ_CPIJ029348: tRNA-Ala [K14218]
- CpipJ_CPIJ029349: tRNA-Ala [K14218]
- CpipJ_CPIJ029350: tRNA-Ala [K14218]
- CpipJ_CPIJ029351: tRNA-Ala [K14218]
- CpipJ_CPIJ029352: tRNA-Ala [K14218]
- CpipJ_CPIJ029353: tRNA-Ala [K14218]
- CpipJ_CPIJ029354: tRNA-Ala [K14218]
- CpipJ_CPIJ029355: tRNA-Ala [K14218]
- CpipJ_CPIJ029356: tRNA-Ala [K14218]
- CpipJ_CPIJ029357: tRNA-Ala [K14218]
- CpipJ_CPIJ029358: tRNA-Ala [K14218]
- CpipJ_CPIJ029359: tRNA-Ala [K14218]
- CpipJ_CPIJ029361: tRNA-Ala [K14218]
- CpipJ_CPIJ029691: tRNA-Ala [K14218]
- CpipJ_CPIJ033345: tRNA-Ala [K14218]
- CpipJ_CPIJ034033: tRNA-Ala [K14218]
- CpipJ_CPIJ034038: tRNA-Ala [K14218]
- CpipJ_CPIJ034041: tRNA-Ala [K14218]
- CpipJ_CPIJ034614: tRNA-Ala [K14218]
- CpipJ_CPIJ034678: tRNA-Ala [K14218]
- CpipJ_CPIJ035658: tRNA-Ala [K14218]
- CpipJ_CPIJ035663: tRNA-Ala [K14218]
- CpipJ_CPIJ035666: tRNA-Ala [K14218]
- CpipJ_CPIJ037142: tRNA-Ala [K14218]
- CpipJ_CPIJ037891: tRNA-Ala [K14218]
- CpipJ_CPIJ038019: tRNA-Ala [K14218]
- CpipJ_CPIJ038020: tRNA-Ala [K14218]
- CpipJ_CPIJ038021: tRNA-Ala [K14218]
- CpipJ_CPIJ038022: tRNA-Ala [K14218]
- CpipJ_CPIJ038023: tRNA-Ala [K14218]
- CpipJ_CPIJ038024: tRNA-Ala [K14218]
- CpipJ_CPIJ038025: tRNA-Ala [K14218]
- CpipJ_CPIJ038026: tRNA-Ala [K14218]
- CpipJ_CPIJ038027: tRNA-Ala [K14218]
- CpipJ_CPIJ038277: tRNA-Ala [K14218]
- CpipJ_CPIJ038753: tRNA-Ala [K14218]
- CpipJ_CPIJ039363: tRNA-Ala [K14218]
- CpipJ_CPIJ039390: tRNA-Ala [K14218]
- tRNA-Ala: tRNA-Ala [K14218]
- CpipJ_CPIJ021729: tRNA-Arg [K14219]
- CpipJ_CPIJ021730: tRNA-Arg [K14219]
- CpipJ_CPIJ021734: tRNA-Arg [K14219]
- CpipJ_CPIJ021736: tRNA-Arg [K14219]
- CpipJ_CPIJ021742: tRNA-Arg [K14219]
- CpipJ_CPIJ021745: tRNA-Arg [K14219]
- CpipJ_CPIJ021945: tRNA-Arg [K14219]
- CpipJ_CPIJ022008: tRNA-Arg [K14219]
- CpipJ_CPIJ024685: tRNA-Arg [K14219]
- CpipJ_CPIJ024686: tRNA-Arg [K14219]
- CpipJ_CPIJ026555: tRNA-Arg [K14219]
- CpipJ_CPIJ026557: tRNA-Arg [K14219]
- CpipJ_CPIJ027349: tRNA-Arg [K14219]
- CpipJ_CPIJ027353: tRNA-Arg [K14219]
- CpipJ_CPIJ027355: tRNA-Arg [K14219]
- CpipJ_CPIJ027357: tRNA-Arg [K14219]
- CpipJ_CPIJ027708: tRNA-Arg [K14219]
- CpipJ_CPIJ027920: tRNA-Arg [K14219]
- CpipJ_CPIJ028261: tRNA-Arg [K14219]
- CpipJ_CPIJ029557: tRNA-Arg [K14219]
- CpipJ_CPIJ029766: tRNA-Arg [K14219]
- CpipJ_CPIJ030619: tRNA-Arg [K14219]
- CpipJ_CPIJ031710: tRNA-Arg [K14219]
- CpipJ_CPIJ032711: tRNA-Arg [K14219]
- CpipJ_CPIJ034105: tRNA-Arg [K14219]
- CpipJ_CPIJ034479: tRNA-Arg [K14219]
- CpipJ_CPIJ034480: tRNA-Arg [K14219]
- CpipJ_CPIJ034671: tRNA-Arg [K14219]
- CpipJ_CPIJ034675: tRNA-Arg [K14219]
- CpipJ_CPIJ035661: tRNA-Arg [K14219]
- CpipJ_CPIJ036605: tRNA-Arg [K14219]
- CpipJ_CPIJ036646: tRNA-Arg [K14219]
- CpipJ_CPIJ036647: tRNA-Arg [K14219]
- CpipJ_CPIJ038088: tRNA-Arg [K14219]
- CpipJ_CPIJ038653: tRNA-Arg [K14219]
- CpipJ_CPIJ039089: tRNA-Arg [K14219]
- CpipJ_CPIJ039318: tRNA-Arg [K14219]
- CpipJ_CPIJ039442: tRNA-Arg [K14219]
- tRNA-Arg: tRNA-Arg [K14219]
- CpipJ_CPIJ020849: tRNA-Asn [K14220]
- CpipJ_CPIJ022141: tRNA-Asn [K14220]
- CpipJ_CPIJ022754: tRNA-Asn [K14220]
- CpipJ_CPIJ022755: tRNA-Asn [K14220]
- CpipJ_CPIJ023010: tRNA-Asn [K14220]
- CpipJ_CPIJ027161: tRNA-Asn [K14220]
- CpipJ_CPIJ029990: tRNA-Asn [K14220]
- CpipJ_CPIJ029991: tRNA-Asn [K14220]
- CpipJ_CPIJ030158: tRNA-Asn [K14220]
- CpipJ_CPIJ031372: tRNA-Asn [K14220]
- CpipJ_CPIJ032274: tRNA-Asn [K14220]
- CpipJ_CPIJ032275: tRNA-Asn [K14220]
- CpipJ_CPIJ034031: tRNA-Asn [K14220]
- CpipJ_CPIJ034036: tRNA-Asn [K14220]
- CpipJ_CPIJ034612: tRNA-Asn [K14220]
- CpipJ_CPIJ034673: tRNA-Asn [K14220]
- CpipJ_CPIJ034676: tRNA-Asn [K14220]
- CpipJ_CPIJ035115: tRNA-Asn [K14220]
- CpipJ_CPIJ035665: tRNA-Asn [K14220]
- CpipJ_CPIJ038089: tRNA-Asn [K14220]
- CpipJ_CPIJ038273: tRNA-Asn [K14220]
- CpipJ_CPIJ038275: tRNA-Asn [K14220]
- tRNA-Asn: tRNA-Asn [K14220]
- CpipJ_CPIJ022269: tRNA-Asp [K14221]
- CpipJ_CPIJ023259: tRNA-Asp [K14221]
- CpipJ_CPIJ023476: tRNA-Asp [K14221]
- CpipJ_CPIJ026417: tRNA-Asp [K14221]
- CpipJ_CPIJ026562: tRNA-Asp [K14221]
- CpipJ_CPIJ026711: tRNA-Asp [K14221]
- CpipJ_CPIJ026712: tRNA-Asp [K14221]
- CpipJ_CPIJ026713: tRNA-Asp [K14221]
- CpipJ_CPIJ026714: tRNA-Asp [K14221]
- CpipJ_CPIJ027347: tRNA-Asp [K14221]
- CpipJ_CPIJ028521: tRNA-Asp [K14221]
- CpipJ_CPIJ029112: tRNA-Asp [K14221]
- CpipJ_CPIJ029683: tRNA-Asp [K14221]
- CpipJ_CPIJ030156: tRNA-Asp [K14221]
- CpipJ_CPIJ030157: tRNA-Asp [K14221]
- CpipJ_CPIJ031857: tRNA-Asp [K14221]
- CpipJ_CPIJ034478: tRNA-Asp [K14221]
- CpipJ_CPIJ034481: tRNA-Asp [K14221]
- CpipJ_CPIJ034616: tRNA-Asp [K14221]
- CpipJ_CPIJ034617: tRNA-Asp [K14221]
- CpipJ_CPIJ034674: tRNA-Asp [K14221]
- CpipJ_CPIJ035691: tRNA-Asp [K14221]
- CpipJ_CPIJ035697: tRNA-Asp [K14221]
- CpipJ_CPIJ035698: tRNA-Asp [K14221]
- CpipJ_CPIJ035699: tRNA-Asp [K14221]
- CpipJ_CPIJ036751: tRNA-Asp [K14221]
- CpipJ_CPIJ036754: tRNA-Asp [K14221]
- CpipJ_CPIJ039192: tRNA-Asp [K14221]
- CpipJ_CPIJ039319: tRNA-Asp [K14221]
- CpipJ_CPIJ039408: tRNA-Asp [K14221]
- tRNA-Asp: tRNA-Asp [K14221]
- CpipJ_CPIJ021463: tRNA-Cys [K14222]
- CpipJ_CPIJ022956: tRNA-Cys [K14222]
- CpipJ_CPIJ029682: tRNA-Cys [K14222]
- CpipJ_CPIJ031279: tRNA-Cys [K14222]
- CpipJ_CPIJ031591: tRNA-Cys [K14222]
- CpipJ_CPIJ034605: tRNA-Cys [K14222]
- CpipJ_CPIJ037109: tRNA-Cys [K14222]
- tRNA-Cys: tRNA-Cys [K14222]
- CpipJ_CPIJ020848: tRNA-Gln [K14223]
- CpipJ_CPIJ020851: tRNA-Gln [K14223]
- CpipJ_CPIJ020875: tRNA-Gln [K14223]
- CpipJ_CPIJ020889: tRNA-Gln [K14223]
- CpipJ_CPIJ021161: tRNA-Gln [K14223]
- CpipJ_CPIJ021934: tRNA-Gln [K14223]
- CpipJ_CPIJ021936: tRNA-Gln [K14223]
- CpipJ_CPIJ021937: tRNA-Gln [K14223]
- CpipJ_CPIJ021946: tRNA-Gln [K14223]
- CpipJ_CPIJ022316: tRNA-Gln [K14223]
- CpipJ_CPIJ026388: tRNA-Gln [K14223]
- CpipJ_CPIJ026548: tRNA-Gln [K14223]
- CpipJ_CPIJ026558: tRNA-Gln [K14223]
- CpipJ_CPIJ029316: tRNA-Gln [K14223]
- CpipJ_CPIJ029681: tRNA-Gln [K14223]
- CpipJ_CPIJ030220: tRNA-Gln [K14223]
- CpipJ_CPIJ031592: tRNA-Gln [K14223]
- CpipJ_CPIJ034483: tRNA-Gln [K14223]
- CpipJ_CPIJ034615: tRNA-Gln [K14223]
- CpipJ_CPIJ034672: tRNA-Gln [K14223]
- CpipJ_CPIJ035339: tRNA-Gln [K14223]
- tRNA-Gln: tRNA-Gln [K14223]
- CpipJ_CPIJ020689: tRNA-Glu [K14224]
- CpipJ_CPIJ021560: tRNA-Glu [K14224]
- CpipJ_CPIJ021570: tRNA-Glu [K14224]
- CpipJ_CPIJ022139: tRNA-Glu [K14224]
- CpipJ_CPIJ023922: tRNA-Glu [K14224]
- CpipJ_CPIJ024011: tRNA-Glu [K14224]
- CpipJ_CPIJ025432: tRNA-Glu [K14224]
- CpipJ_CPIJ026534: tRNA-Glu [K14224]
- CpipJ_CPIJ026539: tRNA-Glu [K14224]
- CpipJ_CPIJ026647: tRNA-Glu [K14224]
- CpipJ_CPIJ028846: tRNA-Glu [K14224]
- CpipJ_CPIJ028848: tRNA-Glu [K14224]
- CpipJ_CPIJ028849: tRNA-Glu [K14224]
- CpipJ_CPIJ028850: tRNA-Glu [K14224]
- CpipJ_CPIJ029684: tRNA-Glu [K14224]
- CpipJ_CPIJ029686: tRNA-Glu [K14224]
- CpipJ_CPIJ029687: tRNA-Glu [K14224]
- CpipJ_CPIJ029692: tRNA-Glu [K14224]
- CpipJ_CPIJ029693: tRNA-Glu [K14224]
- CpipJ_CPIJ029695: tRNA-Glu [K14224]
- CpipJ_CPIJ030615: tRNA-Glu [K14224]
- CpipJ_CPIJ031594: tRNA-Glu [K14224]
- CpipJ_CPIJ031860: tRNA-Glu [K14224]
- CpipJ_CPIJ032267: tRNA-Glu [K14224]
- CpipJ_CPIJ033569: tRNA-Glu [K14224]
- CpipJ_CPIJ033570: tRNA-Glu [K14224]
- CpipJ_CPIJ033571: tRNA-Glu [K14224]
- CpipJ_CPIJ034482: tRNA-Glu [K14224]
- CpipJ_CPIJ034608: tRNA-Glu [K14224]
- CpipJ_CPIJ034611: tRNA-Glu [K14224]
- CpipJ_CPIJ034668: tRNA-Glu [K14224]
- CpipJ_CPIJ034669: tRNA-Glu [K14224]
- CpipJ_CPIJ035279: tRNA-Glu [K14224]
- CpipJ_CPIJ035662: tRNA-Glu [K14224]
- CpipJ_CPIJ035689: tRNA-Glu [K14224]
- CpipJ_CPIJ035949: tRNA-Glu [K14224]
- CpipJ_CPIJ036599: tRNA-Glu [K14224]
- CpipJ_CPIJ036644: tRNA-Glu [K14224]
- CpipJ_CPIJ036645: tRNA-Glu [K14224]
- CpipJ_CPIJ037106: tRNA-Glu [K14224]
- CpipJ_CPIJ037972: tRNA-Glu [K14224]
- CpipJ_CPIJ038289: tRNA-Glu [K14224]
- tRNA-Glu: tRNA-Glu [K14224]
- CpipJ_CPIJ020850: tRNA-Gly [K14225]
- CpipJ_CPIJ020873: tRNA-Gly [K14225]
- CpipJ_CPIJ020874: tRNA-Gly [K14225]
- CpipJ_CPIJ020888: tRNA-Gly [K14225]
- CpipJ_CPIJ021154: tRNA-Gly [K14225]
- CpipJ_CPIJ021450: tRNA-Gly [K14225]
- CpipJ_CPIJ021467: tRNA-Gly [K14225]
- CpipJ_CPIJ021933: tRNA-Gly [K14225]
- CpipJ_CPIJ021935: tRNA-Gly [K14225]
- CpipJ_CPIJ021943: tRNA-Gly [K14225]
- CpipJ_CPIJ021947: tRNA-Gly [K14225]
- CpipJ_CPIJ021948: tRNA-Gly [K14225]
- CpipJ_CPIJ022323: tRNA-Gly [K14225]
- CpipJ_CPIJ023258: tRNA-Gly [K14225]
- CpipJ_CPIJ023263: tRNA-Gly [K14225]
- CpipJ_CPIJ023853: tRNA-Gly [K14225]
- CpipJ_CPIJ023854: tRNA-Gly [K14225]
- CpipJ_CPIJ024374: tRNA-Gly [K14225]
- CpipJ_CPIJ026773: tRNA-Gly [K14225]
- CpipJ_CPIJ026777: tRNA-Gly [K14225]
- CpipJ_CPIJ026778: tRNA-Gly [K14225]
- CpipJ_CPIJ027346: tRNA-Gly [K14225]
- CpipJ_CPIJ027365: tRNA-Gly [K14225]
- CpipJ_CPIJ029048: tRNA-Gly [K14225]
- CpipJ_CPIJ029113: tRNA-Gly [K14225]
- CpipJ_CPIJ029803: tRNA-Gly [K14225]
- CpipJ_CPIJ031367: tRNA-Gly [K14225]
- CpipJ_CPIJ033255: tRNA-Gly [K14225]
- CpipJ_CPIJ033310: tRNA-Gly [K14225]
- CpipJ_CPIJ035340: tRNA-Gly [K14225]
- CpipJ_CPIJ036753: tRNA-Gly [K14225]
